Organism: Methylophaga thiooxydans DMS010. Proteins placed by automatic annotation (unreviewed entries).

Sub-pathway: L-threonine from L-aspartate
Step 1 of 5: aspartate kinase (EC 2.7.2.4). Genes: MDMS009_322 (C0N1T9)
  L-aspartate + ATP = 4-phospho-L-aspartate + ADP [RHEA:23776]
Step 2 of 5: aspartate-semialdehyde dehydrogenase (EC 1.2.1.11). Genes: asd (MDMS009_2390, C0N876)
  L-aspartate 4-semialdehyde + phosphate + NADP(+) = 4-phospho-L-aspartate + NADPH + H(+) [RHEA:24284]
Step 3 of 5: homoserine dehydrogenase (EC 1.1.1.3). Genes: MDMS009_2104 (C0N6N4)
  L-homoserine + NAD(+) = L-aspartate 4-semialdehyde + NADH + H(+) [RHEA:15757]
Step 4 of 5: homoserine kinase (EC 2.7.1.39). Genes: thrB (MDMS009_2549, C0N8U0)
  L-homoserine + ATP = O-phospho-L-homoserine + ADP + H(+) [RHEA:13985]
Step 5 of 5: threonine synthase (EC 4.2.3.1). Genes: thrC (MDMS009_2199, C0N6N5)
  O-phospho-L-homoserine + H2O = L-threonine + phosphate [RHEA:10840]

Pathway: L-threonine biosynthesis (amino-acid biosynthesis) in Methylophaga thiooxydans DMS010.
